Coenzyme A biosynthesis in Nocardioides eburneiflavus

Class: Cofactor biosynthesis. Proteins placed by automatic annotation (unreviewed entries).

Sub-pathway: CoA from (R)-pantothenate
Step 1 of 5: pantothenate kinase (EC 2.7.1.33). Genes: coaX (EXE59_01300, A0A4Z1CDY9), coaA (EXE59_10775, A0A4Z1CGH6)
  (R)-pantothenate + ATP = (R)-4'-phosphopantothenate + ADP + H(+) [RHEA:16373]
Step 3 of 5: phosphopantothenoylcysteine decarboxylase (EC 4.1.1.36); phosphopantothenate--cysteine ligase (CTP) (EC 6.3.2.5). Genes: coaBC (EXE59_17925, A0A4Z1CCY5)
  N-[(R)-4-phosphopantothenoyl]-L-cysteine + H(+) = (R)-4'-phosphopantetheine + CO2 [RHEA:16793]
  (R)-4'-phosphopantothenate + L-cysteine + CTP = N-[(R)-4-phosphopantothenoyl]-L-cysteine + CMP + diphosphate + H(+) [RHEA:19397]
Step 4 of 5: pantetheine-phosphate adenylyltransferase (EC 2.7.7.3). Genes: coaD (EXE59_21860, A0A4Z1CHQ4)
  (R)-4'-phosphopantetheine + ATP + H(+) = 3'-dephospho-CoA + diphosphate [RHEA:19801]
Step 5 of 5: dephospho-CoA kinase (EC 2.7.1.24). Genes: coaE (EXE59_17475, A0A4Z1CPS2)
  3'-dephospho-CoA + ATP = ADP + CoA + H(+) [RHEA:18245]
